Ligases: forming carbon-nitrogen bonds (EC 6.3) in the metabolic network seed_Seed190485_4 of Xanthomonas campestris pv. campestris (strain ATCC 33913 / DSM 3586 / NCPPB 528 / LMG 568 / P 25)

- L-Glutamate:ammonia ligase (ADP-forming) (rxn00187): ATP + NH4(+) + L-glutamate => ADP + H(+) + L-glutamine + phosphate [cytoplasm]. Genes: peg.209. EC 6.3.1.2
- L-glutamate:L-cysteine gamma-ligase (ADP-forming) (rxn00646): ATP + L-cysteine + L-glutamate => ADP + gamma-L-glutamyl-L-cysteine + H(+) + phosphate [cytoplasm]. Genes: peg.3632. EC 6.3.2.2
- Undecaprenyl-diphospho-N-acetylmuramoyl-(N-acetylglucosamine)- (rxn03406): ATP + NH4(+) + undecaprenyldiphospho-N-acetyl-(N-acetylglucosaminyl)muramoyl-L-alanyl-D-glutamyl-L-lysyl-D-alanyl-D-alanine => ADP + undecaprenyldiphospho-N-acetyl-(N-acetylglucosaminyl)muramoyl-L-alanyl-D-glutaminyl-L-lysyl-D-alanyl-D-alanine + phosphate [cytoplasm]. Genes: peg.209. EC 6.3.1.2
- gamma-L-glutamyl-L-cysteine:glycine ligase (ADP-forming) (rxn00351): gamma-L-glutamyl-L-cysteine + ATP + glycine => ADP + H(+) + glutathione + phosphate [cytoplasm]. Genes: peg.3131. EC 6.3.2.3
- (R)-Pantoate:beta-alanine ligase (AMP-forming) (rxn01791): ATP + beta-alanine + (R)-pantoate => diphosphate + AMP + H(+) + (R)-pantothenate [cytoplasm]. Genes: peg.1885. EC 6.3.2.1
- (R)-4'-Phosphopantothenate:L-cysteine ligase (rxn12512): ATP + (R)-4'-phosphopantothenate + L-cysteine => diphosphate + AMP + H(+) + N-[(R)-4-phosphopantothenoyl]-L-cysteine [cytoplasm]. Genes: peg.4128. EC 6.3.2.51, 6.3.2.5
- 2-(Formamido)-N1-(5-phosphoribosyl)acetamidine cyclo-ligase (ADP-forming) (rxn02937): 5-amino-1-(5-phospho-beta-D-ribosyl)imidazole + ADP + H(+) + phosphate <=> 2-formamido-N(1)-(5-O-phospho-beta-D-ribosyl)acetamidine + ATP [cytoplasm]. Genes: peg.2977. EC 6.3.3.1
- 10-Formyltetrahydrofolate:L-glutamate ligase (ADP-forming) (rxn01210): (6R)-10-formyltetrahydrofolate + ATP + 2 H(+) + L-glutamate => ADP + (6R)-10-Formyltetrahydropteroyldiglutamate + phosphate [cytoplasm]. Genes: peg.1024. EC 6.3.2.12, 6.3.2.17
- 7,8-dihydropteroate:L-glutamate ligase (ADP-forming) (rxn01603): ATP + 7,8-dihydropteroate + L-glutamate => ADP + H(+) + 7,8-dihydrofolate + phosphate [cytoplasm]. Genes: peg.1024. EC 6.3.2.17, 6.3.2.12
- Tetrahydrofolate:L-glutamate gamma-ligase (ADP-forming) (rxn00689): (6S)-5,6,7,8-tetrahydrofolate + ATP + 2 H(+) + L-glutamate => tetrahydrofolyl-poly(glutamic acid) macromolecule + ADP + phosphate [cytoplasm]. Genes: peg.1024. EC 6.3.2.17
- UDP-N-acetylmuramoyl-L-alanyl-D-glutamyl-meso-2,6-diaminoheptanedioate:D-alanyl-D-alanine ligase(ADP-forming) (rxn03164): D-alanyl-D-alanine + ATP + UDP-N-acetyl-alpha-D-muramoyl-L-alanyl-gamma-D-glutamyl-meso-2,6-diaminopimelate => ADP + UDP-N-acetylmuramoyl-L-alanyl-D-glutamyl-6-carboxy-L-lysyl-D-alanyl- D-alanine + phosphate [cytoplasm]. Genes: peg.786. EC 6.3.2.10
- UDP-N-acetylmuramate:L-alanine ligase (ADP-forming) (rxn02286): L-alanine + UDP-N-acetyl-alpha-D-muramate + ATP => ADP + H(+) + UDP-N-acetyl-alpha-D-muramoyl-L-alanine + phosphate [cytoplasm]. Genes: peg.790. EC 6.3.2.8
- Undecaprenyl-diphospho-N-acetylmuramoyl-(N-acetylglucosamine)- (rxn03409): ATP + di-trans,octa-cis-undecaprenyl diphospho-[N-acetyl-alpha-D-glucosaminyl-(1->4)]-N-acetyl-alpha-D-muramoyl-L-alanyl-D-glutamyl-meso-2,6-diaminopimeloyl-D-alanyl-D-alanine + NH4(+) => ADP + undecaprenyldiphospho-N-acetyl-(N-acetyl-D-glucosaminyl)muramoyl-L-alanyl-D-glutaminyl-meso-2,6-diaminopimeloyl-D-alanyl-D-alanine + phosphate [cytoplasm]. Genes: peg.209. EC 6.3.1.2
- biotin-carboxyl-carrier-protein:carbon-dioxide ligase (ADP-forming) (rxn06672): hydrogencarbonate + ATP + Holo-[carboxylase] <=> ADP + Carboxybiotin-carboxyl-carrier protein + phosphate [cytoplasm]. Genes: peg.4213 and peg.565 and peg.567. EC 6.3.4.14
- 5-Formyltetrahydrofolate cyclo-ligase (ADP-forming) (rxn01653): (6S)-5-formyl-5,6,7,8-tetrahydrofolate + ATP => ADP + (6R)-5,10-methenyltetrahydrofolate + phosphate [cytoplasm]. Genes: peg.3486. EC 6.3.3.2
- 5'-Phosphoribosylformylglycinamide:L-glutamine amido-ligase (ADP-forming) (rxn03084): N(2)-formyl-N(1)-(5-phospho-beta-D-ribosyl)glycinamide + ATP + L-glutamine + H2O => ADP + 2-formamido-N(1)-(5-O-phospho-beta-D-ribosyl)acetamidine + H(+) + L-glutamate + phosphate [cytoplasm]. Genes: peg.719. EC 6.3.5.3
- glycinamide ribonucleotide transformylase (rxn04783): N(1)-(5-phospho-beta-D-ribosyl)glycinamide + ATP + formate => N(2)-formyl-N(1)-(5-phospho-beta-D-ribosyl)glycinamide + ADP + H(+) + phosphate [cytoplasm]. Genes: peg.1216. EC 6.3.1.21
- Xanthosine-5'-phosphate:L-glutamine amido-ligase (AMP-forming) (rxn00917): XMP + ATP + L-glutamine + H2O => GMP + diphosphate + AMP + 2 H(+) + L-glutamate [cytoplasm]. Genes: peg.2331 or peg.4382. EC 6.3.5.2
- deamido-NAD+:ammonia ligase (AMP-forming) (rxn00138): deamido-NAD(+) + ATP + NH4(+) => diphosphate + NAD(+) + AMP + H(+) [cytoplasm]. Genes: peg.3302. EC 6.3.1.5
- (R)-4'-Phosphopantothenate:L-cysteine ligase (rxn09177): CTP + (R)-4'-phosphopantothenate + L-cysteine => CMP + diphosphate + H(+) + N-[(R)-4-phosphopantothenoyl]-L-cysteine [cytoplasm]. Genes: peg.4128. EC 6.3.2.5
- 5-Phospho-D-ribosylamine:glycine ligase (ADP-forming) (rxn02895): 5-phospho-beta-D-ribosylamine + ATP + glycine => N(1)-(5-phospho-beta-D-ribosyl)glycinamide + ADP + H(+) + phosphate [cytoplasm]. Genes: peg.544. EC 6.3.4.13
- UTP:ammonia ligase (ADP-forming) (rxn00410): UTP + ATP + NH4(+) <=> CTP + ADP + 2 H(+) + phosphate [cytoplasm]. Genes: peg.1809. EC 6.3.4.2
- D-alanine:D-alanine ligase (ADP-forming) (rxn00851): 2 D-alanine + ATP => ADP + D-alanyl-D-alanine + H(+) + phosphate [cytoplasm]. Genes: peg.791 or peg.249. EC 6.3.2.4
- biotin:CoA ligase (AMP-forming) (rxn00792): biotinyl-5'-AMP + diphosphate => ATP + biotin + H(+) [cytoplasm]. Genes: peg.4213. EC 6.3.4.15, 6.3.4.10, 6.3.4.11, 6.3.4.9
- UTP:L-glutamine amido-ligase (ADP-forming) (rxn00412): UTP + ATP + L-glutamine + H2O => CTP + ADP + 2 H(+) + L-glutamate + phosphate [cytoplasm]. Genes: peg.1809. EC 6.3.4.2
- Deamido-NAD+:L-glutamine amido-ligase (AMP-forming) (rxn00190): deamido-NAD(+) + ATP + L-glutamine + H2O => diphosphate + NAD(+) + AMP + H(+) + L-glutamate [cytoplasm]. Genes: peg.3302. EC 6.3.5.1
- UDP-N-acetylmuramoyl-L-alanyl-D-glutamate:(L)-meso-2,6-diaminoheptanedioate gamma-ligase (ADP-forming) (rxn02011): ATP + UDP-N-acetyl-alpha-D-muramoyl-L-alanyl-D-glutamate + meso-2,6-diaminopimelate => ADP + UDP-N-acetyl-alpha-D-muramoyl-L-alanyl-gamma-D-glutamyl-meso-2,6-diaminopimelate + H(+) + phosphate [cytoplasm]. Genes: peg.785. EC 6.3.2.13
- cobyrinate:L-glutamine amido-ligase (ADP-forming) (rxn06979): 2 ADP + Cob(II)yrinate diamide + 3 H(+) + 2 L-glutamate + 2 phosphate <=> 2 ATP + cob(II)yrinate + 2 L-glutamine + 2 H2O [cytoplasm]. Genes: peg.3271. EC 6.3.5.11
- L-Citrulline:L-aspartate ligase (AMP-forming) (rxn01434): diphosphate + AMP + Argininosuccinic acid <=> L-aspartate + ATP + L-citrulline [cytoplasm]. Genes: peg.2397. EC 6.3.4.5
- Undecaprenyl-diphospho-N-acetylmuramoyl-(N-acetylglucosamine)-L-alanyl-gamma-D-glutamyl-L-lysyl-D-alanyl-D-alanine:ammonia ligase (ADP-forming) (rxn03407): beta-D-GlcNAc-(1->4)-Mur2Ac(oyl-L-Ala-gamma-D-Glu-L-Lys-D-Ala-D-Ala)-di-trans,octa-cis-undecaprenyl diphosphate + ATP + NH4(+) => ADP + beta-D-GlcNAc-(1->4)-Mur2Ac(oyl-L-Ala-D-isoglutaminyl-L-Lys-D-Ala-D-Ala)-di-trans,octa-cis-undecaprenyl diphosphate + H(+) + phosphate [cytoplasm]. Genes: peg.209. EC 6.3.5.-
- UDP-N-acetylmuramoyl-L-alanine:D-glutamate ligase(ADP-forming) (rxn02008): ATP + D-glutamate + UDP-N-acetyl-alpha-D-muramoyl-L-alanine => ADP + UDP-N-acetyl-alpha-D-muramoyl-L-alanyl-D-glutamate + H(+) + phosphate [cytoplasm]. Genes: peg.2923. EC 6.3.2.9
- R05225 (rxn03540): 4 ADP + adenosylcob(III)yrate + 4 H(+) + 4 L-glutamate + 4 phosphate <=> 4 ATP + adenosylcob(III)yrinate a,c-diamide + 4 L-glutamine + 4 H2O [cytoplasm]. Genes: peg.3269. EC 6.3.5.10
- adenosylcobyric acid:(R)-1-aminopropan-2-ol ligase (ADP-forming) (rxn05054): (R)-1-aminopropan-2-ol + ATP + adenosylcob(III)yrate <=> ADP + adenosylcob(III)inamide + H(+) + phosphate [cytoplasm]. Genes: peg.3270. EC 6.3.1.10
- L-aspartate:L-glutamine amido-ligase (AMP-forming) (rxn00416): L-aspartate + ATP + L-glutamine + H2O => L-asparagine + diphosphate + AMP + H(+) + L-glutamate [cytoplasm]. Genes: peg.1492 or peg.1535. EC 6.3.5.4
- adenosylcobyric acid:(R)-1-aminopropan-2-yl phosphate ligase (rxn04384): ADP + adenosylcob(III)inamide phosphate + H(+) + phosphate <=> (R)-1-aminopropan-2-yl phosphate + ATP + adenosylcob(III)yrate [cytoplasm]. Genes: peg.3270. EC 6.3.1.10
- 1-(5-Phosphoribosyl)-5-amino-4-carboxyimidazole:L-aspartate ligase (ADP-forming) (rxn03147): L-aspartate + ATP + 5-amino-1-(5-phospho-D-ribosyl)imidazole-4-carboxylate => (2S)-2-[5-amino-1-(5-phospho-beta-D-ribosyl)imidazole-4-carboxamido]succinate + ADP + 2 H(+) + phosphate [cytoplasm]. Genes: peg.499. EC 6.3.2.6
- IMP:L-aspartate ligase (GDP-forming) (rxn00838): IMP + GTP + L-aspartate + 2 H(+) => GDP + N6-(1,2-Dicarboxyethyl)-AMP + phosphate [cytoplasm]. Genes: peg.1118. EC 6.3.4.4
- hydrogen-carbonate:L-glutamine amido-ligase (ADP-forming, carbamate-phosphorylating) (rxn00414): hydrogencarbonate + 2 ATP + L-glutamine + H2O => 2 ADP + carbamoyl phosphate + 2 H(+) + L-glutamate + phosphate [cytoplasm]. Genes: (peg.1965 and peg.1967) or (peg.1965 and peg.2065). EC 6.3.5.5, 6.3.4.16
- 7,8-Diaminononanoate:carbon-dioxide cyclo-ligase (rxn02277): (7R,8S)-7,8-diammoniononanoate + ATP + CO2 => (4R,5S)-dethiobiotin + ADP + 3 H(+) + phosphate [cytoplasm]. Genes: peg.646. EC 6.3.3.3
